A KEGG organism pathway
Organism: Brettanomyces nanus (Eukaryotes > Fungi > Ascomycetes > Pichiomycetes)
Genes are placed on KEGG's reference pathway by orthology. The organism may not use every step.

## Genes
FOA43_004290: uncharacterized protein [K10884]
FOA43_001993: uncharacterized protein [K10885]
FOA43_000430: uncharacterized protein [K10887; EC 3.1.-.-]
FOA43_000660: uncharacterized protein [K03512; EC 2.7.7.7, 4.2.99.-]
FOA43_000457: uncharacterized protein [K10777; EC 6.5.1.1]
FOA43_004625: uncharacterized protein [K10866; EC 3.6.-.-]
FOA43_003337: uncharacterized protein [K10865]
FEN1 (FOA43_001386): Elongation of fatty acids protein 2 [K04799; EC 3.1.-.-]

This pathway is Non-homologous end-joining - Brettanomyces nanus.
KEGG pathway bnn03450
Class: Genetic Information Processing > Replication and repair

Nonhomologous end joining (NHEJ) eliminates DNA double-strand breaks (DSBs) by direct ligation. NHEJ involves binding of the KU heterodimer to double-stranded DNA ends, recruitment of DNA-PKcs (MRX complex in yeast), processing of ends, and recruitment of the DNA ligase IV (LIG4)-XRCC4 complex, which brings about ligation. A recent study shows that bacteria accomplish NHEJ using just two proteins (Ku and DNA ligase), whereas eukaryotes require many factors. NHEJ repairs DSBs at all stages of the cell cycle, bringing about the ligation of two DNA DSBs without the need for sequence homology, and so is error-prone.
